Siroheme biosynthesis in Leptospira idonii

Class: Porphyrin-containing compound metabolism. Proteins placed by automatic annotation (unreviewed entries).

Sub-pathway: sirohydrochlorin from precorrin-2
Step 1 of 1: precorrin-2 dehydrogenase (EC 1.3.1.76). Genes: EHS15_02845 (A0A4R9M7E9)
  precorrin-2 + NAD(+) = sirohydrochlorin + NADH + 2 H(+) [RHEA:15613]
